Hydrogen sulfide biosynthesis in Aerophototrophica crusticola

Class: Sulfur metabolism. Proteins placed by automatic annotation (unreviewed entries).

Sub-pathway: sulfite from sulfate
Step 1 of 3: sulfate adenylyltransferase (EC 2.7.7.4); adenylyl-sulfate kinase (EC 2.7.1.25). Genes: cysC (HHL28_03080, A0A858R571)
  sulfate + ATP + H(+) = adenosine 5'-phosphosulfate + diphosphate [RHEA:18133]
  adenosine 5'-phosphosulfate + ATP = 3'-phosphoadenylyl sulfate + ADP + H(+) [RHEA:24152]
